One subsystem of AGORA2 Ruminococcus faecis ERR1022432, a genome-scale metabolic model of Ruminococcus faecis ERR1022432, version 2.01: 48 reactions and 46 genes.

reaction | equation | compartment | EC | gene rule | PMID
CDP-glycerol polyglycerophosphate glycerophosphotransferase | N-Acetyl-beta-D-mannosaminyl-1,4-N-acetyl-D- glucosaminyldiphosphoundecaprenol + 45 CDPglycerol ⇌ 45 CMP + 45 proton + Prenol-45n teichoic acid | cytosol | - | ERR1022432.contigs.RAST.CDS.5205 and unknown gene | -
D-alanine-polyphosphoribitol ligase | 45 D-alanine + 45 ATP + Prenol-45n teichoic acid → 45 AMP + 45 Water + 45 Diphosphate + Prenol-45n teichoic acid-alanine substituted | cytosol | - | - | -
Teichoic acid D-alanine substituted export | Peptidoglycan polymer (n-1 subunits) + Prenol-45n teichoic acid-alanine substituted ⇌ glycerol teichoic acid (n=45), linked, D-ala substituted + Undecaprenyl phosphate | cytosol | - | (ERR1022432.contigs.RAST.CDS.331 or ERR1022432.contigs.RAST.CDS.7777) and (ERR1022432.contigs.RAST.CDS.332 or ERR1022432.contigs.RAST.CDS.6556 or ERR1022432.contigs.RAST.CDS.325 or ERR1022432.contigs.RAST.CDS.5210 or ERR1022432.contigs.RAST.CDS.7778) | -
UDP-N-acetylglucosamine:undecaprenylphosphate N-acetylglucosamine -1-phosphate transferase | UDP-N-acetyl-alpha-D-glucosamine(2-) + Undecaprenyl phosphate → UMP + Undecaprenyl diphospho N-acetyl-glucosamine | cytosol | 2.7.8.33 | - | -
Minor teichoic acid synthesis (n=30) | Water + 30 UDP-N-acetyl-D-galactosamine(2-) + 30 UDPglucose ⇌ minor teichoic acid (acetylgalactosamine glucose phosphate, n=30) + 30 UDP + 30 UMP | cytosol | - | - | -
teichuronic acid n=45 unlinked GalNAc-GlcA repeated | 45 UDP-N-acetyl-D-galactosamine(2-) + 45 UDP-D-glucuronate ⇌ 45 proton + teichuronic acid (GlcA + GalNac, 45 repeating unit) + 45 UDP + 45 UMP | cytosol | - | unknown genes and (ERR1022432.contigs.RAST.CDS.7322 or ERR1022432.contigs.RAST.CDS.7719) and unknown genes | -
phospho-N-acetylmuramoyl-pentapeptide-transferase (gamma-glutamate) | UDP-N-acetylmuramoyl-L-alanyl-gamma-D-glutamyl-L-lysyl-D-alanyl-D-alanine + Undecaprenyl phosphate → Undecaprenyl-diphospho-N-acetylmuramoyl-L-alanyl-gamma-D-glutamyl-L-lysyl-D-alanyl-D-alanine + UMP | cytosol | 2.7.8.13 | ERR1022432.contigs.RAST.CDS.4998 or ERR1022432.contigs.RAST.CDS.7372 | -
UDP-N-acetylglucosamine-N-acetylmuramyl-(pentapeptide)pyrophosphoryl-undecaprenol N-acetylglucosamine transferase | Undecaprenyl-diphospho-N-acetylmuramoyl-L-alanyl-gamma-D-glutamyl-L-lysyl-D-alanyl-D-alanine + UDP-N-acetyl-alpha-D-glucosamine(2-) → proton + Undecaprenyl-diphospho-N-acetylmuramoyl-(N-acetylglucosamine)-L-alanyl-gamma-D-glutamyl-L-lysyl-D-alanyl-D-alanine + UDP | cytosol | 2.4.1.227 | ERR1022432.contigs.RAST.CDS.3859 or ERR1022432.contigs.RAST.CDS.2233 | -
glutamine synthetase (uaaGgla) | ATP + Ammonium + Undecaprenyl-diphospho-N-acetylmuramoyl-(N-acetylglucosamine)-L-alanyl-gamma-D-glutamyl-L-lysyl-D-alanyl-D-alanine → ADP + proton + hydrogenphosphate + Undecaprenyl-diphospho-N-acetylmuramoyl-(N-acetylglucosamine)-L-alanyl-D-isoglutaminyl-L-lysyl-D-alanyl-D-alanine | cytosol | 6.3.1.2 | ERR1022432.contigs.RAST.CDS.1968 or ERR1022432.contigs.RAST.CDS.7608 | -
phospho-N-acetylmuramoyl-pentapeptide-transferase (meso-2,6-diaminopimelate) | Undecaprenyl phosphate + UDP-N-acetylmuramoyl-L-alanyl-D-glutamyl-meso-2,6-diaminopimeloyl-D-alanyl-D-alanine → Undecaprenyl-diphospho-N-acetylmuramoyl-L-alanyl-D-glutamyl-meso-2,6-diaminopimeloyl-D-alanyl-D-alanine + UMP | cytosol | 2.7.8.13 | ERR1022432.contigs.RAST.CDS.4998 or ERR1022432.contigs.RAST.CDS.7372 | -
UDP-N-acetylglucosamine-N-acetylmuramyl-(pentapeptide)pyrophosphoryl-undecaprenol N-acetylglucosamine transferase | UDP-N-acetyl-alpha-D-glucosamine(2-) + Undecaprenyl-diphospho-N-acetylmuramoyl-L-alanyl-D-glutamyl-meso-2,6-diaminopimeloyl-D-alanyl-D-alanine → proton + Undecaprenyl-diphospho-N-acetylmuramoyl-(N-acetylglucosamine)-L-ala-D-glu-meso-2,6-diaminopimeloyl-D-ala-D-ala + UDP | cytosol | 2.4.1.227 | ERR1022432.contigs.RAST.CDS.3859 or ERR1022432.contigs.RAST.CDS.2233 | -
glutamine synthetase (uaagmda) | ATP + Ammonium + Undecaprenyl-diphospho-N-acetylmuramoyl-(N-acetylglucosamine)-L-ala-D-glu-meso-2,6-diaminopimeloyl-D-ala-D-ala → ADP + proton + hydrogenphosphate + Undecaprenyl-diphospho-N-acetylmuramoyl-(N-acetylglucosamine)-L-alanyl-D-glutaminyl-meso-2,6-diaminopimeloyl-D-alanyl-D-alanine | cytosol | 6.3.1.2 | ERR1022432.contigs.RAST.CDS.1968 or ERR1022432.contigs.RAST.CDS.7608 | -
Peptidoglycan subunit synthesis | Peptidoglycan polymer (n-1 subunits) + proton + Undecaprenyl-diphospho-N-acetylmuramoyl-(N-acetylglucosamine)-L-ala-D-glu-meso-2,6-diaminopimeloyl-D-ala-D-ala → Peptidoglycan polymer (n subunits) + Carbon dioxide + Undecaprenyl diphosphate | cytosol | - | ERR1022432.contigs.RAST.CDS.2108 or ERR1022432.contigs.RAST.CDS.2055 | -
undecaprenyl-diphosphatase | Water + Undecaprenyl diphosphate → proton + hydrogenphosphate + Undecaprenyl phosphate | cytosol | 3.6.1.27 | ERR1022432.contigs.RAST.CDS.3794 or ERR1022432.contigs.RAST.CDS.3079 or ERR1022432.contigs.RAST.CDS.5068 or ERR1022432.contigs.RAST.CDS.4373 | -
Teichoic acid glucose substituted export | Peptidoglycan polymer (n-1 subunits) + Prenol-45n teichoic acid-glucose substituted ⇌ glycerol teichoic acid (n=45), linked, glucose substituted + Undecaprenyl phosphate | cytosol | - | (ERR1022432.contigs.RAST.CDS.332 or ERR1022432.contigs.RAST.CDS.325 or ERR1022432.contigs.RAST.CDS.6556 or ERR1022432.contigs.RAST.CDS.5210 or ERR1022432.contigs.RAST.CDS.7778) and (ERR1022432.contigs.RAST.CDS.331 or ERR1022432.contigs.RAST.CDS.7777) | -
Teichoic acid unsubstituted export | Peptidoglycan polymer (n-1 subunits) + Prenol-45n teichoic acid ⇌ glycerol teichoic acid (n=45), linked, unsubstituted + Undecaprenyl phosphate | cytosol | - | (ERR1022432.contigs.RAST.CDS.5210 or ERR1022432.contigs.RAST.CDS.7778 or ERR1022432.contigs.RAST.CDS.332 or ERR1022432.contigs.RAST.CDS.6556 or ERR1022432.contigs.RAST.CDS.325) and (ERR1022432.contigs.RAST.CDS.7777 or ERR1022432.contigs.RAST.CDS.331) | -
Polyglycerol-phosphate alpha-glucosyltransferase | Prenol-45n teichoic acid + 45 UDPglucose ⇌ 45 proton + Prenol-45n teichoic acid-glucose substituted + 45 UDP | cytosol | - | ERR1022432.contigs.RAST.CDS.597 | -
glucosamine-1-phosphate N-acetyltransferase | Acetyl-CoA + D-Glucosamine 1-phosphate → N-Acetyl-D-glucosamine 1-phosphate + Coenzyme A + proton | cytosol | 2.3.1.157 | (ERR1022432.contigs.RAST.CDS.7822 or ERR1022432.contigs.RAST.CDS.5822) and unknown gene | -
glutamine synthetase (uaaAgld) | ATP + Ammonium + Undecaprenyl-diphospho-N-acetylmuramoyl-(N-acetylglucosamine)-L-alanyl-D-glutamyl-L-lysyl-D-alanyl-D-alanine → ADP + proton + hydrogenphosphate + Undecaprenyl-diphospho-N-acetylmuramoyl-(N-acetylglucosamine)-L-alanyl-D-glutaminyl-L-lysyl-D-alanyl-D-alanine | cytosol | 6.3.1.2 | ERR1022432.contigs.RAST.CDS.1968 or ERR1022432.contigs.RAST.CDS.7608 | -
Hexadecanoyl(palmitoyl)-glycerol-3-phosphate O-acyltransferase | Glycerol 3-phosphate + fa6coa,Iso-C16:0 CoA Isohexadecanoyl-CoA ⇌ 1-hexadecanoyl-sn-glycerol 3-phosphate + Coenzyme A | cytosol | - | (ERR1022432.contigs.RAST.CDS.5848 or ERR1022432.contigs.RAST.CDS.4317) and (ERR1022432.contigs.RAST.CDS.1389 or ERR1022432.contigs.RAST.CDS.4212) | -
phosphoglucosamine mutase | D-Glucosamine 1-phosphate ⇌ D-Glucosamine 6-phosphate | cytosol | 5.4.2.10 | ERR1022432.contigs.RAST.CDS.2808 or ERR1022432.contigs.RAST.CDS.589 or ERR1022432.contigs.RAST.CDS.7333 or ERR1022432.contigs.RAST.CDS.6772 or ERR1022432.contigs.RAST.CDS.271 or ERR1022432.contigs.RAST.CDS.3812 | -
Stearoyl-glycerol-3-phosphate O-acyltransferase | Glycerol 3-phosphate + Stearoyl-CoA (n-C18:0CoA) → 1-octadecanoyl-sn-glycerol 3-phosphate + Coenzyme A | cytosol | - | (ERR1022432.contigs.RAST.CDS.5848 or ERR1022432.contigs.RAST.CDS.4317) and (ERR1022432.contigs.RAST.CDS.4212 or ERR1022432.contigs.RAST.CDS.1389) | -
Tetradecanoyl-CoA(myristoyl)-glycerol-3-phosphate O-acyltransferase | Glycerol 3-phosphate + Tetradecanoyl-CoA (n-C14:0CoA) ⇌ 1-tetradecanoyl-sn-glycerol 3-phosphate + Coenzyme A | cytosol | - | (ERR1022432.contigs.RAST.CDS.1389 or ERR1022432.contigs.RAST.CDS.4212) and (ERR1022432.contigs.RAST.CDS.4317 or ERR1022432.contigs.RAST.CDS.5848) | -
DTDP-4-Dehydrorhamnose 3, 5-Epimerase | dTDP-4-dehydro-6-deoxy-alpha-D-glucose(2-) → dTDP-4-dehydro-6-deoxy-L-mannose(2-) | cytosol | 5.1.3.13 | ERR1022432.contigs.RAST.CDS.7776 | -
myristoyl-lipoteichoic acid synthesis (n=24), linked, unsubstituted | 24 CDPglycerol + Diglucosyl-1,2 dimyristoylglycerol ⇌ 24 CMP + 24 proton + Myristoyllipoteichoic acid (n=24), linked, unsubstituted | cytosol | 2.7.8.12 | ERR1022432.contigs.RAST.CDS.5205 | -
Myristoyl-lipoteichoic acid synthesis n=24 linked glucose substituted | Myristoyllipoteichoic acid (n=24), linked, unsubstituted + 24 UDPglucose ⇌ 24 proton + Myristoyllipoteichoic acid (n=24), linked, glucose substituted + 24 UDP | cytosol | - | ERR1022432.contigs.RAST.CDS.597 | -
palmitoyl-lipoteichoic acid synthesis (n=24), linked, unsubstituted | 24 CDPglycerol + Diglucosyl-1,2 dipalmitoylglycerol ⇌ 24 CMP + 24 proton + Palmitoyllipoteichoic acid (n=24), linked, unsubstituted | cytosol | 2.7.8.12 | ERR1022432.contigs.RAST.CDS.5205 | -
Palmitoyl-lipoteichoic acid synthesis n=24 linked glucose substituted | Palmitoyllipoteichoic acid (n=24), linked, unsubstituted + 24 UDPglucose ⇌ 24 proton + Palmitoyllipoteichoic acid (n=24), linked, glucose substituted + 24 UDP | cytosol | - | ERR1022432.contigs.RAST.CDS.597 | -
stearoyl-lipoteichoic acid synthesis (n=24), linked, unsubstituted | 24 CDPglycerol + Diglucosyl-1,2 distearoylglycerol ⇌ 24 CMP + 24 proton + Stearoyllipoteichoic acid (n=24), linked, unsubstituted | cytosol | 2.7.8.12 | ERR1022432.contigs.RAST.CDS.5205 | -
Stearoyl-lipoteichoic acsd synthesis n=24 linked glucose substituted | Stearoyllipoteichoic acid (n=24), linked, unsubstituted + 24 UDPglucose ⇌ 24 proton + Stearoyllipoteichoic acid (n=24), linked, glucose substituted + 24 UDP | cytosol | - | ERR1022432.contigs.RAST.CDS.597 | -
anteisopentadecanoyl-lipoteichoic acid synthesis (n=24), linked, unsubstituted | 24 CDPglycerol + Diglucosyl-1,2 dianteisopentadecanoylglycerol ⇌ Anteisopentadecanoyllipoteichoic acid (n=24), linked, unsubstituted + 24 CMP + 24 proton | cytosol | 2.7.8.12 | ERR1022432.contigs.RAST.CDS.5205 | -
Anteisopentadecanoyl-lipoteichoic acid synthesis n=24 linked glucose substituted | Anteisopentadecanoyllipoteichoic acid (n=24), linked, unsubstituted + 24 UDPglucose ⇌ Anteisopentadecanoyllipoteichoic acid (n=24), linked, glucose substituted + 24 proton + 24 UDP | cytosol | - | ERR1022432.contigs.RAST.CDS.597 | -
anteisoheptadecanoyl-lipoteichoic acid synthesis (n=24), linked, unsubstituted | 24 CDPglycerol + Diglucosyl-1,2 dianteisoheptadecanoylglycerol ⇌ Anteisoheptadecanoyllipoteichoic acid (n=24), linked, unsubstituted + 24 CMP + 24 proton | cytosol | 2.7.8.12 | ERR1022432.contigs.RAST.CDS.5205 | -
Anteisoheptadecanoyl-lipoteichoic acid synthesis n=24 linked glucose substituted | Anteisoheptadecanoyllipoteichoic acid (n=24), linked, unsubstituted + 24 UDPglucose ⇌ Anteisoheptadecanoyllipoteichoic acid (n=24), linked, glucose substituted + 24 proton + 24 UDP | cytosol | - | ERR1022432.contigs.RAST.CDS.597 | -
isotetradecanoyl-lipoteichoic acid synthesis (n=24), linked, unsubstituted | 24 CDPglycerol + Diglucosyl-1,2 diisotetradecanoylglycerol ⇌ 24 CMP + 24 proton + Isotetradecanoyllipoteichoic acid (n=24), linked, unsubstituted | cytosol | 2.7.8.12 | ERR1022432.contigs.RAST.CDS.5205 | -
Isotetradecanoyl-lipoteichoic acid synthesis n=24 linked glucose substituted | Isotetradecanoyllipoteichoic acid (n=24), linked, unsubstituted + 24 UDPglucose ⇌ 24 proton + Isotetradecanoyllipoteichoic acid (n=24), linked, glucose substituted + 24 UDP | cytosol | - | ERR1022432.contigs.RAST.CDS.597 | -
isopentadecanoyl-lipoteichoic acid synthesis (n=24), linked, unsubstituted | 24 CDPglycerol + Diglucosyl-1,2 diisopentadecanoylglycerol ⇌ 24 CMP + 24 proton + Isopentadecanoyllipoteichoic acid (n=24), linked, unsubstituted | cytosol | 2.7.8.12 | ERR1022432.contigs.RAST.CDS.5205 | -
Isopentadecanoyl-lipoteichoic acid synthesis n=24 linked glucose substituted | Isopentadecanoyllipoteichoic acid (n=24), linked, unsubstituted + 24 UDPglucose ⇌ 24 proton + Isopentadecanoyllipoteichoic acid (n=24), linked, glucose substituted + 24 UDP | cytosol | - | ERR1022432.contigs.RAST.CDS.597 | -
isohexadecanoyl-lipoteichoic acid synthesis (n=24), linked, unsubstituted | 24 CDPglycerol + Diglucosyl-1,2 diisohexadecanoylglycerol ⇌ 24 CMP + 24 proton + Isohexadecanoyllipoteichoic acid (n=24), linked, unsubstituted | cytosol | 2.7.8.12 | ERR1022432.contigs.RAST.CDS.5205 | -
Isohexadecanoyl-lipoteichoic acid synthesis n=24 linked glucose substituted | Isohexadecanoyllipoteichoic acid (n=24), linked, unsubstituted + 24 UDPglucose ⇌ 24 proton + Isohexadecanoyllipoteichoic acid (n=24), linked, glucose substituted + 24 UDP | cytosol | - | ERR1022432.contigs.RAST.CDS.597 | -
isoheptadecanoyl-lipoteichoic acid synthesis (n=24), linked, unsubstituted | 24 CDPglycerol + Diglucosyl-1,2 diisoheptadecanoylglycerol ⇌ 24 CMP + 24 proton + Isoheptadecanoyllipoteichoic acid (n=24), linked, unsubstituted | cytosol | 2.7.8.12 | ERR1022432.contigs.RAST.CDS.5205 | -
Isoheptadecanoyl-lipoteichoic acid synthesis n=24 linked glucose substituted | Isoheptadecanoyllipoteichoic acid (n=24), linked, unsubstituted + 24 UDPglucose ⇌ 24 proton + Isoheptadecanoyllipoteichoic acid (n=24), linked, glucose substituted + 24 UDP | cytosol | - | ERR1022432.contigs.RAST.CDS.597 | -
UDP-N-acetylenolpyruvoylglucosamine reductase | proton + Nicotinamide adenine dinucleotide phosphate - reduced + UDP-N-acetyl-3-O-(1-carboxyvinyl)-D-glucosamine → Nicotinamide adenine dinucleotide phosphate + UDP-N-acetylmuramate | cytosol | 1.1.1.158 | ERR1022432.contigs.RAST.CDS.6768 or ERR1022432.contigs.RAST.CDS.846 | -
UDP-N-acetylmuramoyl-L-alanine synthetase | L-alanine + ATP + UDP-N-acetylmuramate → ADP + proton + hydrogenphosphate + UDP-N-acetylmuramoyl-L-alanine | cytosol | 6.3.2.8 | ERR1022432.contigs.RAST.CDS.6732 or ERR1022432.contigs.RAST.CDS.3878 | -
UDP-N-acetylmuramoyl-L-alanyl-D-glutamate synthetase | ATP + D-Glutamate + UDP-N-acetylmuramoyl-L-alanine → ADP + proton + hydrogenphosphate + UDP-N-acetylmuramoyl-L-alanyl-D-glutamate | cytosol | 6.3.2.9 | ERR1022432.contigs.RAST.CDS.7373 or ERR1022432.contigs.RAST.CDS.4997 | -
UDP-N-acetylmuramoyl-L-alanyl-D-glutamyl-meso-2,6-diaminopimelate synthetase | meso-2,6-Diaminoheptanedioate + ATP + UDP-N-acetylmuramoyl-L-alanyl-D-glutamate → ADP + proton + hydrogenphosphate + UDP-N-acetylmuramoyl-L-alanyl-D-gamma-glutamyl-meso-2,6-diaminopimelate | cytosol | 6.3.2.13 | ERR1022432.contigs.RAST.CDS.2732 or ERR1022432.contigs.RAST.CDS.1465 | -
UDP-N-acetylmuramoyl-L-alanyl-D-glutamyl-meso-2,6-diaminopimeloyl-D-alanyl-D-alanine synthetase | D-Alanyl-D-alanine + ATP + UDP-N-acetylmuramoyl-L-alanyl-D-gamma-glutamyl-meso-2,6-diaminopimelate → ADP + proton + hydrogenphosphate + UDP-N-acetylmuramoyl-L-alanyl-D-glutamyl-meso-2,6-diaminopimeloyl-D-alanyl-D-alanine | cytosol | 6.3.2.15 | - | -
Undecaprenyl diphosphate synthase | Farnesyl diphosphate + 8 Isopentenyl diphosphate → 8 Diphosphate + Undecaprenyl diphosphate | cytosol | 2.5.1.31 | ERR1022432.contigs.RAST.CDS.1997 or ERR1022432.contigs.RAST.CDS.6539 | -

Subsystem: Cell wall biosynthesis